# Biotin metabolism - Eggerthella sp. YY7918
KEGG pathway eyy00780
Organism: Eggerthella sp. YY7918 (Prokaryotes > Bacteria > Actinomycetota > Eggerthella)
Genes are placed on KEGG's reference pathway by orthology. The organism may not use every step.
Class: Metabolism > Metabolism of cofactors and vitamins

Biotin (vitamin H or vitamin B7) is the essential cofactor of biotin-dependent carboxylases, such as pyruvate carboxylase and acetyl-CoA carboxylase. Mammals cannot synthesize biotin, while in bacteria, fungi, and plants it is synthesized from pimelate thioester through different pathways. In E. coli and many organisms, pimelate thioester is derived from malonyl-ACP. The pathway starts with the methylation to malonyl-ACP methyl ester, followed by the fatty acid chain elongation cycle to form pimeloyl-ACP methyl ester, which is then demethylated to form pimeloyl-ACP. Pimeloyl-ACP is converted to biotin through the final four steps in the biotin bicyclic ring assembly, which are conserved among biotin-producing organisms. In B. subtilis, biotin is derived from pimeloyl-ACP formed by oxidative cleavage of long-chain acyl-ACPs. Some bacteria synthesize biotin from pimeloyl-CoA derived from pimelate. Biotin is covalently attached to biotin-dependent carboxylase by biotin protein ligase, also known as holocarboxylase synthase in mammals, to form an active holocarboxylase. After degradation of the biotinylated carboxylase into biocytin, it is further degraded by biotinidase to release free biotin, which is recycled in holocarboxylase synthesis. Biotin is catabolized by beta-oxidation of the valeric acid side chain or oxidation of sulfur in the heterocyclic ring.

## Pimeloyl-ACP biosynthesis, BioC-BioH pathway, malonyl-ACP => pimeloyl-ACP (module M00572, partly present)
1. Malonyl-[acyl-carrier protein] => Malonyl-[acp] methyl ester. Reaction R09543. No gene is listed for this step.
2. Malonyl-[acp] methyl ester => 3-Ketoglutaryl-[acp] methyl ester. Malonyl-[acp] methyl ester + Malonyl-[acyl-carrier protein] <=> 3-Ketoglutaryl-[acp] methyl ester + CO2 + Acyl-carrier protein (R10115, EC 2.3.1.179). Catalysed by 3-oxoacyl-[acyl-carrier-protein] synthase II: EGYY_19590.
3. 3-Ketoglutaryl-[acp] methyl ester => 3-Hydroxyglutaryl-[acp] methyl ester. 3-Ketoglutaryl-[acp] methyl ester + NADPH + H+ <=> 3-Hydroxyglutaryl-[acp] methyl ester + NADP+ (R10116, EC 1.1.1.100). Catalysed by 3-oxoacyl-[acyl-carrier protein] reductase: FabG (EGYY_04080), FabG (EGYY_19600), FabG (EGYY_23750).
4. 3-Hydroxyglutaryl-[acp] methyl ester => Enoylglutaryl-[acp] methyl ester. 3-Hydroxyglutaryl-[acp] methyl ester <=> Enoylglutaryl-[acp] methyl ester + H2O (R10117, EC 4.2.1.59). Catalysed by 3-hydroxyacyl-[acyl-carrier-protein] dehydratase: EGYY_19580.
5. Enoylglutaryl-[acp] methyl ester => Glutaryl-[acp] methyl ester. Reaction R10118. No gene is listed for this step.
6. Glutaryl-[acp] methyl ester => 3-Ketopimeloyl-[acp] methyl ester. Glutaryl-[acp] methyl ester + Malonyl-[acyl-carrier protein] <=> 3-Ketopimeloyl-[acp] methyl ester + CO2 + Acyl-carrier protein (R10119, EC 2.3.1.179). Catalysed by 3-oxoacyl-[acyl-carrier-protein] synthase II: EGYY_19590.
7. 3-Ketopimeloyl-[acp] methyl ester => 3-Hydroxypimeloyl-[acp] methyl ester. 3-Ketopimeloyl-[acp] methyl ester + NADPH + H+ <=> 3-Hydroxypimeloyl-[acp] methyl ester + NADP+ (R10120, EC 1.1.1.100). Catalysed by 3-oxoacyl-[acyl-carrier protein] reductase: FabG.
8. 3-Hydroxypimeloyl-[acp] methyl ester => Enoylpimeloyl-[acp] methyl ester. 3-Hydroxypimeloyl-[acp] methyl ester <=> Enoylpimeloyl-[acp] methyl ester + H2O (R10121, EC 4.2.1.59). Catalysed by 3-hydroxyacyl-[acyl-carrier-protein] dehydratase: EGYY_19580.
9. Enoylpimeloyl-[acp] methyl ester => Pimeloyl-[acyl-carrier protein] methyl ester. Reaction R10122. No gene is listed for this step.
10. Pimeloyl-[acyl-carrier protein] methyl ester => Pimeloyl-[acyl-carrier protein]. Reaction R09725. No gene is listed for this step.

## Further reactions
- Dethiobiotin => Biotin. Dethiobiotin + Sulfur donor + 2 S-Adenosyl-L-methionine + 2 e- + 2 H+ <=> Biotin + 2 L-Methionine + 2 5'-Deoxyadenosine (R01078, EC 2.8.1.6). Catalysed by biotin synthase: EGYY_15660.
- Biotin => Biotinyl-5'-AMP. ATP + Biotin <=> Diphosphate + Biotinyl-5'-AMP (R01074, EC 6.3.4.15). Catalysed by BirA family transcriptional regulator, biotin operon repressor / biotin---[acetyl-CoA-carboxylase] ligase: BirA (EGYY_02960).
- Biotinyl-5'-AMP => Holo-[carboxylase]. Biotinyl-5'-AMP + Apo-[carboxylase] <=> AMP + Holo-[carboxylase] (R05145, EC 6.3.4.15). Catalysed by BirA family transcriptional regulator, biotin operon repressor / biotin---[acetyl-CoA-carboxylase] ligase: BirA.

## Compounds on the reference map, across all species
L-Lysine; Urea; Biotin; 7,8-Diaminononanoate; Pimeloyl-CoA; 8-Amino-7-oxononanoate; Malonyl-[acyl-carrier protein]; Biotinyl-CoA; Dethiobiotin; Pimelate; Biocytin; Biotinyl-5'-AMP; Holo-[carboxylase]; Malonyl-[acp] methyl ester; Pimeloyl-[acyl-carrier protein]; Pimeloyl-[acyl-carrier protein] methyl ester; 3-Ketoglutaryl-[acp] methyl ester; 3-Hydroxyglutaryl-[acp] methyl ester; Enoylglutaryl-[acp] methyl ester; Glutaryl-[acp] methyl ester; 3-Ketopimeloyl-[acp] methyl ester; 3-Hydroxypimeloyl-[acp] methyl ester; Enoylpimeloyl-[acp] methyl ester; Bisnorbiotin; Tetranorbiotin; Biotin sulfoxide; Biotin sulfone; Long-chain acyl-[acyl-carrier protein]; 8-Amino-7-(carboxyamino)nonanoate

## Related pathways
- Fatty acid biosynthesis
